Cholesterol metabolism in Bacteroides stercoris ERR2230162
Subsystem of AGORA2 Bacteroides stercoris ERR2230162, a genome-scale metabolic model of Bacteroides stercoris ERR2230162, version 2.01. It holds 4 reactions and 3 genes.

reaction | equation | compartment | EC | gene rule | PMID
Dimethylallyltranstransferase | Dimethylallyl diphosphate + Isopentenyl diphosphate -> Geranyl diphosphate + Diphosphate | cytosol | 2.5.1.1 | unknown genes and ERR2230162.contigs.RAST.CDS.2945 and unknown gene | -
Geranyltranstransferase | Geranyl diphosphate + Isopentenyl diphosphate -> Farnesyl diphosphate + Diphosphate | cytosol | 2.5.1.10 | unknown genes and ERR2230162.contigs.RAST.CDS.2945 | -
Farnesyltranstransferase | Farnesyl diphosphate + Isopentenyl diphosphate -> 2-trans,6-trans,10-trans-geranylgeranyl diphosphate(3-) + Diphosphate | cytosol | 2.5.1.29 | ERR2230162.contigs.RAST.CDS.2945 | -
Farnesyltranstransferase (Trans, Trans, Cis-Geranylgeranyl Diphosphate-Generating) | Farnesyl diphosphate + Isopentenyl diphosphate -> Diphosphate + trans,trans,cis-Geranylgeranyl diphosphate | cytosol | 2.5.1.- | ERR2230162.contigs.RAST.CDS.3135 or ERR2230162.contigs.RAST.CDS.626 | -